Pyrimidine biosynthesis in Rhodobacter capsulatus SB 1003

Genome GCF_000021865.1 (Alphaproteobacteria); 10 of 10 orthologous groups present.

- PyrB, Asparta (COG0540; Hte carbamoyltransferase, catalytic subunit): RCAP_RS02040 (WP_013066145.1, 321 aa)
- PyrC, Dihydroorotase (COG0418; EC 3.5.2.3): RCAP_RS07815 (WP_013067301.1, 346 aa)
- AllB, Dihydroorotase (COG0044; EC 3.5.2.3): RCAP_RS02025 (WP_013066142.1, 423 aa), RCAP_RS12510 (WP_013068234.1, 483 aa)
- PyrD, Dihydroorotate dehydrogenase (COG0167; EC 1.3.5.2): RCAP_RS08565 (WP_013067451.1, 335 aa), RCAP_RS12525 (WP_013068237.1, 433 aa), RCAP_RS12970 (WP_013068328.1, 352 aa)
- PyrE, Orotate phosphoribosyltransferase (COG0461; EC 2.4.2.10): RCAP_RS07810 (WP_013067300.1, 226 aa)
- PyrF, Orotidine-5'-phosphate decarboxylase (COG0284; EC 4.1.1.23): RCAP_RS16835 (WP_013069100.1, 236 aa)
- Adk, Adenylate kinase (COG0563; EC 2.7.4.3): RCAP_RS01655 (WP_013066068.1, 217 aa), RCAP_RS07670 (WP_013067272.1, 184 aa)
- PyrH, Uridylate kinase (COG0528; EC 2.7.4.22): RCAP_RS08060 (WP_013067349.1, 243 aa)
- Ndk, Nucleoside diphosphate kinase (COG0105; EC 2.7.4.6): RCAP_RS08525 (WP_013067444.1, 140 aa)
- PyrG, CTP synthase (UTP-ammonia lyase) (COG0504; EC 6.3.4.2): RCAP_RS03760 (WP_013066494.1, 547 aa)
